Gut microbiome atlas model msp_0624: Reactions with no subsystem (part 2 of 3)
Organism: unclassified Ruminococcaceae (metagenomic species pangenome msp_0624)
468 reactions.

147. anteisoheptadecanoyl-glycerol-3-phosphate O-acyltransferase, EC 2.3.1.15
   Glycerol-3-phosphate + fa12coa -> CoA + 1-anteisoheptadecanoyl-sn-glycerol 3-phosphate  (cytosol)

148. anteisoheptadecanoyl-1-acylglycerol-3-phosphate O-acyltransferase, EC 2.3.1.51
   fa12coa + 1-anteisoheptadecanoyl-sn-glycerol 3-phosphate -> CoA + 1,2-dianteisoheptadecanoyl-sn-glycerol 3-phosphate  (cytosol)

149. isotetradecanoyl-glycerol-3-phosphate O-acyltransferase, EC 2.3.1.15
   Glycerol-3-phosphate + fa1coa -> CoA + 1-isotetradecanoyl-sn-glycerol 3-phosphate  (cytosol)

150. isotetradecanoyl-1-acylglycerol-3-phosphate O-acyltransferase, EC 2.3.1.51
   fa1coa + 1-isotetradecanoyl-sn-glycerol 3-phosphate -> CoA + 1,2-diisotetradecanoyl-sn-glycerol 3-phosphate  (cytosol)

151. isopentadecanoyl-glycerol-3-phosphate O-acyltransferase, EC 2.3.1.15
   Glycerol-3-phosphate + fa3coa -> CoA + 1-isopentadecanoyl-sn-glycerol 3-phosphate  (cytosol)

152. isopentadecanoyl-1-acylglycerol-3-phosphate O-acyltransferase, EC 2.3.1.51
   fa3coa + 1-isopentadecanoyl-sn-glycerol 3-phosphate -> CoA + 1,2-diisopentadecanoyl-sn-glycerol 3-phosphate  (cytosol)

153. anteisopentadecanoyl-glycerol-3-phosphate O-acyltransferase, EC 2.3.1.15
   Glycerol-3-phosphate + fa4coa -> CoA + 1-anteisopentadecanoyl-sn-glycerol 3-phosphate  (cytosol)

154. anteisopentadecanoyl-1-acylglycerol-3-phosphate O-acyltransferase, EC 2.3.1.51
   fa4coa + 1-anteisopentadecanoyl-sn-glycerol 3-phosphate -> CoA + 1,2-dianteisopentadecanoyl-sn-glycerol 3-phosphate  (cytosol)

155. isohexadecanoyl-glycerol-3-phosphate O-acyltransferase, EC 2.3.1.15
   Glycerol-3-phosphate + fa6coa -> CoA + 1-isohexadecanoyl-sn-glycerol 3-phosphate  (cytosol)

156. isohexadecanoyl-1-acylglycerol-3-phosphate O-acyltransferase, EC 2.3.1.51
   fa6coa + 1-isohexadecanoyl-sn-glycerol 3-phosphate -> CoA + 1,2-diisohexadecanoyl-sn-glycerol 3-phosphate  (cytosol)

157. fatty-acid-CoA ligase (octadecanoate transport via vectoral Co-A coupling), EC 6.2.1.3
   ATP + CoA + H+ + ocdca -> PPi + AMP + strcoa  (cytosol)

158. stearoyl-1-acylglycerol-3-phosphate O-acyltransferase, EC 2.3.1.51
   strcoa + 1-octadecanoyl-sn-glycerol 3-phosphate -> CoA + 1,2-dioctadecanoyl-sn-glycerol 3-phosphate  (cytosol)

159. fatty-acid-CoA ligase (hexadecenoate transport via vectoral Co-A coupling), EC 6.2.1.3
   ATP + CoA + H+ + hexadecenoate -> PPi + AMP + Hexadecenoyl-CoA  (cytosol)

160. myristoyl-1-acylglycerol-3-phosphate O-acyltransferase, EC 2.3.1.51
   Myristoyl-CoA + 1-tetradecanoyl-sn-glycerol 3-phosphate -> CoA + 1,2-ditetradecanoyl-sn-glycerol 3-phosphate  (cytosol)

161. fatty-acid-CoA ligase (octadecenoate transport via vectoral Co-A coupling), EC 6.2.1.3
   ATP + CoA + H+ + octadecenoate -> PPi + AMP + Octadecenoyl-CoA  (cytosol)

162. Lysophospholipase L1 (2-acylglycerophosphotidate, n-C14:1) (periplasm), EC 3.1.1.5
   H2O + 1-tetradec-7-enoyl-sn-glycerol 3-phosphate -> H+ + Glycerol-3-phosphate + tetradecenoate  (cytosol)

163. fatty-acid-CoA ligase (tetradecenoate transport via vectoral Co-A coupling), EC 6.2.1.3
   ATP + CoA + H+ + tetradecenoate -> PPi + AMP + Tetradecenoyl-CoA  (cytosol)

164. 1-tetradecanoyl-sn-glycerol 3-phosphate O-acyltransferase (n-C12:0), EC 2.3.1.51
   Dodecanoyl-ACP + 1-dodecanoyl-sn-glycerol 3-phosphate -> ACP + 1,2-didodecanoyl-sn-glycerol 3-phosphate  (cytosol)

165. Lysophospholipase L1 (2-acylglycerophosphotidate, n-C12:0) (periplasm), EC 3.1.1.5
   H2O + 1-dodecanoyl-sn-glycerol 3-phosphate -> H+ + Glycerol-3-phosphate + ddca  (cytosol)

166. fatty-acid-CoA ligase (dodecanoate transport via vectoral Co-A coupling), EC 6.2.1.3
   ATP + CoA + H+ + ddca -> PPi + AMP + Lauroyl-CoA  (cytosol)

167. Dethiobiotin:sulfur sulfurtransferase, EC 2.8.1.6
   2 S + Dethiobiotin -> BIOT + H2S  (cytosol)

168. Biotin:apo-[acetyl-CoA:carbondioxide ligase (ADP-forming)] ligase, EC 6.3.4.15
   ATP + H+ + BIOT + Apo-[acetyl-CoA carboxylase] -> PPi + AMP + Holo-[acetyl-CoA carboxylase]  (cytosol)

169. protein N6-(octanoyl)lysine:sulfur sulfurtransferase, EC 2.8.1.8
   2 S-Adenosyl-L-methionine + 2 H2S + Protein N6-(octanoyl)lysine -> 2 L-Methionine + 2 5'-Deoxyadenosine + Protein N6-(lipoyl)lysine  (cytosol)

170. Formate acetyltransferase-glycine, EC 1.97.1.4
   S-Adenosyl-L-methionine + Dihydroflavodoxin + [Formate C-acetyltransferase]-glycine <-> L-Methionine + 5'-Deoxyadenosine + Flavodoxin semiquinone + [Formate C-acetyltransferase]-glycin-2-yl radical  (cytosol)

171. L-methionine:thioredoxin-disulfide S-oxidoreductase, EC 1.8.4.11, 1.8.4.13
   H2O + L-Methionine + trdox <-> trdrd + L-Methionine (S)-S-oxide  (cytosol)

172. cysteine synthase (Thiosulfate), EC 4.2.99.8, 2.5.1.47, 2.5.1.49
   H2S2O3 + O-Acetyl-L-serine + trdrd -> Acetate + Sulfite + L-Cysteine + trdox  (cytosol)

173. O-Acetylhomoserine succinate-lyase (adding cysteine), EC 2.5.1.48
   Selenocysteine + O-Acetylhomoserine <-> Acetate + H+ + Selenocystathionine  (cytosol)

174. Selenocystathionine Lysteine-lyase (deaminating), EC 4.4.1.1
   H2O + Selenocystathionine <-> NH3 + 2-Oxobutyrate + Selenocysteine  (cytosol)

175. O-Succinyl-L-homoserine succinate-lyase (adding cysteine), EC 2.5.1.48, 4.2.99.9
   Succinate + Cystathionine <-> L-Cysteine + O-Succinyl-L-homoserine  (cytosol)

176. thiazole phosphate synthesis (xylulose 5-phosphate), yeast-specific
   Glycine + H+ + L-Cysteine + D-Xylulose5-phosphate + O-Acetyl-L-homoserine -> 3 H2O + CO2 + NH3 + Pyruvate + Acetate + GABA + 4-Methyl-5--2-phosphoethyl-thiazole  (cytosol)

177. peptide-L-methionine:thioredoxin-disulfide S-oxidoreductase, EC 1.8.4.11
   H2O + trdox + Peptide-L-methionine <-> trdrd + Peptide-L-methionine (S)-S-oxide  (cytosol)

178. 2'-Deoxyribonucleoside diphosphate:oxidized-thioredoxin, EC 1.17.4.1
   trdrd + Ribonucleoside diphosphate -> H2O + 2'-Deoxyribonucleoside diphosphate + trdox  (cytosol)

179. peptide-methionine:thioredoxin-disulfide S-oxidoreductase, EC 1.8.4.12
   H2O + trdox + Peptide-L-methionine <-> trdrd + Peptide-L-methionine (R)-S-oxide  (cytosol)

180. 2'-Deoxyribonucleoside triphosphate:oxydized-thioredoxin, EC 1.17.4.2
   Ribonucleoside triphosphate + trdrd -> H2O + 2'-Deoxyribonucleoside triphosphate + trdox  (cytosol)

181. sn-Glycero-3-phospho-1-inositol glycerophosphohydrolase, EC 3.1.4.44, 3.1.4.46
   H2O + sn-glycero-3-Phospho-1-inositol -> Glycerol-3-phosphate + L-Inositol  (cytosol)

182. 5-Methyltetrahyfrofolate:(acceptor) oxidoreductase, EC 1.5.1.20, 1.7.99.5
   5-10-Methylenetetrahydrofolate + FADH2 <-> FAD + 5-Methyltetrahydrofolate  (cytosol)

183. Phenol sulfate sulfohydrolase, EC 3.1.6.1
   H2O + Arylsulfate -> Sulfate + H+ + Phenol  (cytosol)

184. S-(5-deoxy-D-ribos-5-yl)-L-homocysteine homocysteine-lyase, EC 4.4.1.21
   H2O + S-Ribosylhomocysteine -> D-Ribose + Homocysteine  (cytosol)

185. citrate hydro-lyase, EC 4.2.1.3
   Citrate <-> Isocitrate  (cytosol)

186. Lactose 6-phosphate galactohydrolase, EC 3.2.1.23
   H2O + Lactose-6-phosphate -> Phosphate + H+ + LACT  (cytosol)

187. Lactose galactohydrolase, EC 3.2.1.108, 3.2.1.23
   H2O + LACT -> D-Glucose + Galactose  (cytosol)

188. Amylomaltase (maltohexaose), EC 2.4.1.25
   Maltose + Maltohexaose <-> D-Glucose + Maltoheptaose  (cytosol)

189. Glucokinase, EC 2.7.1.2
   ATP + D-Glucose -> ADP + beta-D-Glucose 6-phosphate  (cytosol)

190. beta-glucosidase (methyl-alpha-D-glucoside), EC 3.2.1.21
   H2O + alpha-Methyl-D-glucoside <-> D-Glucose + Methanol  (cytosol)

191. beta-glucosidase, EC 3.2.1.21
   H2O + beta-Methylglucoside <-> D-Glucose + Methanol  (cytosol)

192. Protein-L-glutamate-O4-methyl-ester acylhydrolase, EC 3.1.1.61
   H2O + Protein glutamate methyl ester <-> H+ + Methanol + Protein glutamate  (cytosol)

193. S-Adenosyl-L-methionine:protein-L-glutamate O-methyltransferase, EC 2.1.1.80
   S-Adenosyl-L-methionine + Protein glutamate -> S-Adenosyl-homocysteine + Protein glutamate methyl ester  (cytosol)

194. S-Adenosyl-L-methionine:uroporphyrin-III C-methyltransferase, EC 2.1.1.107
   2 S-Adenosyl-L-methionine + 2 H+ + Uroporphyrin III <-> 2 S-Adenosyl-homocysteine + Sirohydrochlorin  (cytosol)

195. precorrin-6Y C5,15-methyltransferase (decarboxylating), EC 2.1.1.132
   2 S-Adenosyl-L-methionine + Cobalt-precorrin 6B <-> CO2 + 2 S-Adenosyl-homocysteine + H+ + Cobalt-precorrin 8  (cytosol)

196. uroporphyrinogen methyltransferase, EC 2.1.1.107
   2 S-Adenosyl-L-methionine + UroporphyrinogenIII <-> 2 S-Adenosyl-homocysteine + 4 H+ + Sirohydrochlorin  (cytosol)

197. sirohydrochlorin ferrochelatase
   Fe2+ + Sirohydrochlorin <-> 2 H+ + Siroheme  (cytosol)

198. aldose-1-epimerase, EC 5.1.3.3
   beta D-Galactose <-> Galactose  (cytosol)

199. butanoate:NAD+ delta2-oxidoreductase, EC 1.3.1.31
   NADH + H+ + 2-Butenoate -> NAD + Butyrate  (cytosol)

200. Dihydrolipoamide:NAD+ oxidoreductase, EC 1.8.1.4
   NAD + Dihydrolipoamide <-> NADH + H+ + Lipoamide  (cytosol)

201. 3-methyl-2-oxobutanoate:[dihydrolipoyllysine-residue, EC 1.2.4.4
   H+ + 3-Methyl-2-oxobutanoate + Lipoamide -> CO2 + S-(2-Methylpropionyl)-dihydrolipoamide  (cytosol)

202. 4-methyl-2-oxopentanoate:[dihydrolipoyllysine-residue, EC 1.2.4.4
   H+ + 4MOP + Lipoamide -> CO2 + S-(3-Methylbutanoyl)-dihydrolipoamide  (cytosol)

203. (S)-3-Methyl-2-oxopentanoate:[dihydrolipoyllysine-residue, EC 1.2.4.4
   H+ + Lipoamide + 3MOP -> CO2 + S-(2-Methylbutanoyl)-dihydrolipoamide  (cytosol)

204. 4-methyl-2-oxopentanoate:[dihydrolipoyllysine-residue, EC 1.2.4.4
   H+ + 4MOP + Lipoamide -> CO2 + S-(3-Methylbutanoyl)-dihydrolipoamide-E  (cytosol)

205. (S)-3-Methyl-2-oxopentanoate:[dihydrolipoyllysine-residue, EC 1.2.4.4
   H+ + Lipoamide + 3MOP -> CO2 + S-(2-Methylbutanoyl)-dihydrolipoamide-E  (cytosol)

206. N-Acyl-O-acetylneuraminate O-acetylesterase, EC 3.1.1.53
   H2O + N-Acetyl-O-acetylneuraminate -> Acetate + H+ + Neu5Ac  (cytosol)

207. 3beta-Hydroxyandrost-5-en-17-one:NADP+ 3-oxidoreductase, EC 1.1.1.145, 5.3.3.1
   NADP + DHA <-> NADPH + H+ + Androstenedione  (cytosol)

208. Pyrimidine-5'-nucleotide phosphoribo(deoxyribo)hydrolase, EC 3.2.2.10
   H2O + Pyrimidine 5'-nucleotide -> 3 H+ + ribose-5-phosphate + Pyrimidine  (cytosol)

209. Pyrimidine-nucleoside:orthophosphate alpha-D-ribosyltransferase, EC 2.4.2.2
   Phosphate + N-D-Ribosylpyrimidine <-> Pyrimidine + Ribose 1-phosphate  (cytosol)

210. Purine nucleoside:orthophosphate ribosyltransferase, EC 2.4.2.1
   Phosphate + H+ + Nebularine <-> Purine + Ribose 1-phosphate  (cytosol)

211. Pregnenolone:NADP+ 3-oxidoreductase, EC 1.1.1.145, 5.3.3.1
   NADP + Pregnenolone <-> NADPH + H+ + Progesterone  (cytosol)

212. ATP:streptomycin 3''-adenylyltransferase, EC 2.7.7.47
   ATP + Streptomycin -> PPi + 3''-Adenylylstreptomycin  (cytosol)

213. Shikimate:NADP+ 5-oxidoreductase, EC 1.1.1.25
   NADPH + H+ + 5-Dehydroshikimate -> NADP + Shikimate  (cytosol)

214. Testosterone delta5-delat4-isomerase, EC 1.1.1.145, 5.3.3.1
   NADPH + H+ + Testosterone <-> NADP + Androstenediol  (cytosol)

215. Glutaryl-CoA:dihydrolipoamide S-succinyltransferase, EC 2.3.1.61
   Glutaryl-CoA + Dihydrolipoamide <-> CoA + S-Glutaryldihydrolipoamide  (cytosol)

216. 3-Oxo-delta5-steroid delta5-delat4-isomerase, EC 5.3.3.1
   3-Oxo-delta5-steroid <-> 3-Oxo-delta4-steroid  (cytosol)

217. 2-Acyl-sn-glycero-3-phosphocholine acylhydrolase, EC 3.1.1.5
   H2O + 3-Lysolecithin -> Carboxylic acid + H+ + Glycerophosphocholine  (cytosol)

218. (R)-10-Hydroxystearate 10-hydro-lyase, EC 4.2.1.53
   H2O + Oleate -> (R)-10-Hydroxystearate  (cytosol)

219. Cortisol delta5-delat4-isomerase, EC 1.1.1.145, 5.3.3.1
   NADPH + H+ + Cortisol <-> NADP + 11beta,17alpha,21-Trihydroxypregnenolone  (cytosol)

220. D-O-Phosphoserine phosphohydrolase, EC 3.1.3.3
   H2O + D-O-Phosphoserine -> Phosphate + H+ + D-Serine  (cytosol)

221. 2-Propyn-1-al:NAD+ oxidoreductase, EC 1.2.1.3
   H2O + NAD + 2-Propyn-1-al -> NADH + 2 H+ + Propynoate  (cytosol)

222. dTDPglucose 4-epimerase, EC 5.1.3.2
   dTDPglucose <-> dTDP-galactose  (cytosol)

223. 3beta-Hydroxy-delta5-steroid:NAD+ 3-oxidoreductase, EC 1.1.1.145
   NADH + H+ + 3-Oxo-delta5-steroid -> NAD + 3beta-Hydroxy-delta5-steroid  (cytosol)

224. 17alpha-Hydroxypregnenolone:NADP+ 3-oxidoreductase, EC 1.1.1.145, 5.3.3.1
   NADP + 17alpha-Hydroxypregnenolone <-> NADPH + H+ + 17alpha-Hydroxyprogesterone  (cytosol)

225. 1-Palmitoylglycerol-3-phosphate:NADP+ oxidoreductase, EC 1.1.1.101
   NADPH + H+ + Palmitoylglycerone phosphate -> NADP + 1-Palmitoylglycerol 3-phosphate  (cytosol)

226. Galactosylglycerol galactohydrolase, EC 3.2.1.23
   H2O + Galactosylglycerol -> Glycerol + Galactose  (cytosol)

227. (S,S)-Butane-2,3-diol:NAD+ oxidoreductase, EC 1.1.1.76
   NAD + (S,S)-2,3-Butanediol <-> NADH + H+ + (S)-Acetoin  (cytosol)

228. Digalactosylceramide galactohydrolase, EC 3.2.1.22
   H2O + Digalactosylceramide -> Galactose + Cerebroside  (cytosol)

229. N-Acetylmuramoyl-Ala amidohydrolase, EC 3.5.1.28
   H2O + N-Acetylmuramoyl-Ala <-> L-Alanine + N-Acetyl-D-muramoate  (cytosol)

230. N-Acetylmuramoyl-Ala amidohydrolase, EC 3.5.1.28
   H2O + N-Acetylmuramoyl-Ala <-> L-Alanine + N-Acetylmuramate  (cytosol)

231. 21-Hydroxypregnenolone:NADP+ 3-oxidoreductase, EC 1.1.1.145, 5.3.3.1
   NADP + 21-Hydroxypregnenolone <-> NADPH + H+ + DOC  (cytosol)

232. Trihexosylceramide N-acetylhexosaminohydrolase, EC 3.2.1.52
   H2O + Globoside -> N-Acetyl-D-chondrosamine + Trihexosylceramide  (cytosol)

233. (S)-4-Amino-5-oxopentanoate:NADP+ 5-oxidoreductase, EC 1.2.1.41
   NADP + Phosphate + L-Glutamate1-semialdehyde <-> NADPH + L-Glutamyl 1-phosphate  (cytosol)

234. Glycoprotein-N-acetyl-D-glucosaminyl-phospho-D-mannose, EC 3.1.4.45
   H2O + Glycoprotein N-acetyl-D-glucosaminyl-phospho-D-mannose -> N-Acetyl-D-glucosamine + Glycoprotein phospho-D-mannose  (cytosol)

235. Glycodeoxycholate amidohydrolase, EC 3.5.1.24
   H2O + Glycodeoxycholate <-> Glycine + Deoxycholate  (cytosol)

236. Taurodeoxycholate amidohydrolase, EC 3.5.1.24
   H2O + Taurodeoxycholate <-> Taurine + Deoxycholate  (cytosol)

237. 1-(1-Alkenyl)-sn-glycero-3-phosphocholine acylhydrolase, EC 3.1.1.5
   H2O + 1-Alkenylglycerophosphocholine -> H+ + Glycerophosphocholine + Alkenate  (cytosol)

238. 16alpha-Hydroxyandrost-4-ene-3,17-dione delta5-delat4-isomerase, EC 1.1.1.145, 5.3.3.1
   NADPH + H+ + 4-Androsten-16alpha-ol-3,17-dione <-> NADP + 16alpha-Hydroxydehydroepiandrosterone  (cytosol)

239. ATP:L-methione S-adenosyltransferase, EC 2.5.1.6
   H2O + ATP + Selenomethionine <-> Phosphate + PPi + Se-Adenosylselenomethionine  (cytosol)

240. rxn03282, EC 1.1.1.1
   NAD + 5beta-Cholestane-3alpha,7alpha,26-triol <-> NADH + H+ + 3alpha,7alpha-Dihydroxy-5beta-cholestan-26-al  (cytosol)

241. 3alpha,7alpha-Dihydroxy-5beta-cholestan-26-al:NAD+ oxidoreductase, EC 1.2.1.3
   H2O + NAD + 3alpha,7alpha-Dihydroxy-5beta-cholestan-26-al -> NADH + 2 H+ + 3alpha,7alpha-Dihydroxy-5beta-cholestanate  (cytosol)

242. 11-Deoxycortisol delta5-delat4-isomerase, EC 1.1.1.145, 5.3.3.1
   NADPH + H+ + Cortodoxone <-> NADP + 17alpha,21-Dihydroxypregnenolone  (cytosol)

243. Se-Adenosylselenohomocysteine hydrolase, EC 3.3.1.1
   H2O + Se-Adenosylselenohomocysteine <-> Adenosine + Selenohomocysteine  (cytosol)

244. Undecaprenyl-diphospho-N-acetylmuramoyl-(N-acetylglucosamine)-, EC 6.3.1.2
   ATP + NH3 + Undecaprenyl-diphospho-N-acetylmuramoyl--N-acetylglucosamine-L-ala-D-glu-meso-2-6-diaminopimeloyl-D-ala-D-ala -> ADP + Phosphate + H+ + Undecaprenyl-diphospho-N-acetylmuramoyl-(N-acetylglucosamine)-L-alanyl-D-glutaminyl-meso-2,6-diaminopimeloyl-D-alanyl-D-alanine  (cytosol)

245. Gal-beta1->3GalNAc-beta1->4Gal-beta1->4Glc-beta1->1'Cer, EC 3.2.1.23
   H2O + GA1 -> Galactose + GA2  (cytosol)

246. beta-D-Galactosyl-1,4-beta-D-glucosylceramide, EC 3.2.1.52
   H2O + GA2 -> N-Acetyl-D-chondrosamine + LacCer  (cytosol)

247. Acylneuraminyl hydrolase, EC 3.2.1.18
   H2O + GQ1 -> Neu5Ac + GT1b  (cytosol)

248. rxn03467, EC 3.2.1.18
   H2O + GT1b -> Neu5Ac + GD1b  (cytosol)

249. rxn03548, EC 1.1.1.1
   trans-3-Chloro-2-propene-1-ol -> 2 H+ + 3-Chloroallyl aldehyde  (cytosol)

250. ADPglucose:sn-glycerol-3-phosphate 2-beta-D-glucosyltransferase, EC 1.2.1.3
   H2O + 3-Chloroallyl aldehyde -> 3 H+ + cis-3-Chloroacrylic acid  (cytosol)

251. rxn03549, EC 1.1.1.1
   cis-3-Chloro-2-propene-1-ol -> 2 H+ + 3-Chloroallyl aldehyde  (cytosol)

252. trans-hexaprenyltranstransferase, EC 2.5.1.30
   Isopentenyldiphosphate + all-trans-Hexaprenyl diphosphate -> PPi + all-trans-Heptaprenyl diphosphate  (cytosol)

253. rxn12008, EC 2.5.1.-
   Isopentenyldiphosphate + all-trans-Heptaprenyl diphosphate -> PPi + Farnesylfarnesylgeraniol  (cytosol)

254. (E)-octaprenyl-diphosphate:isopentenyl-diphosphate, EC 2.5.1.11
   Isopentenyldiphosphate + Farnesylfarnesylgeraniol -> PPi + Solanesyl diphosphate  (cytosol)

255. (E)-nonaprenyl-diphosphate:isopentenyl-diphosphatenonaprenyltranstransferase, EC 2.5.1.-
   Isopentenyldiphosphate + Solanesyl diphosphate -> PPi + all trans Decaprenyl diphosphate  (cytosol)

256. di-trans,poly-cis-decaprenyl-diphosphate:isopentenyl-diphosphate, EC 2.5.1.31
   Isopentenyldiphosphate + all trans Decaprenyl diphosphate -> PPi + Bactoprenyl diphosphate  (cytosol)

257. murein polymerizing transglycosylase 2 (three linked units)
   Undecaprenyl-diphospho-N-acetylmuramoyl--N-acetylglucosamine-L-ala-D-glu-meso-2-6-diaminopimeloyl-D-ala-D-ala + two linked disacharide pentapeptide murein units (uncrosslinked, middle of chain) <-> Bactoprenyl diphosphate + three linked disacharide pentapeptide murein units (uncrosslinked, middle of chain)  (cytosol)

258. murein crosslinking transpeptidase 1A:(A2pm->D-ala) (periplasm)
   three linked disacharide pentapeptide murein units (uncrosslinked, middle of chain) <-> 2 D-Alanine + three disacharide linked murein units (pentapeptide crosslinked tetrapeptide (A2pm->D-ala) tetrapeptide corsslinked tetrapeptide (A2pm->D-ala)) (middle of chain)  (cytosol)

259. murein D,D-carboxypeptidase (murein5px4p) (periplasm), EC 3.4.16.4
   H2O + two disacharide linked murein units, pentapeptide crosslinked tetrapeptide (A2pm->D-ala) (middle of chain) <-> D-Alanine + two disacharide linked murein units, tetrapeptide corsslinked tetrapeptide (A2pm->D-ala) (middle of chain)  (cytosol)

260. murein D,D-carboxypeptidase (murein5px4px4p) (periplasm), EC 3.4.16.4
   H2O + three disacharide linked murein units (pentapeptide crosslinked tetrapeptide (A2pm->D-ala) tetrapeptide corsslinked tetrapeptide (A2pm->D-ala)) (middle of chain) <-> D-Alanine + three disacharide linked murein units (tetrapeptide crosslinked tetrapeptide (A2pm->D-ala) & tetrapeptide corsslinked tetrapeptide (A2pm->D-ala)) (middle of chain)  (cytosol)

261. murein D,D-carboxypeptidase (murein5p5p) (periplasm), EC 3.4.16.4
   H2O + two linked disacharide pentapeptide murein units (uncrosslinked, middle of chain) <-> D-Alanine + two linked disacharide pentapeptide and tetrapeptide murein units (uncrosslinked, middle of chain)  (cytosol)

262. murein D,D-carboxypeptidase (murein5p4p) (periplasm), EC 3.4.16.4
   H2O + two linked disacharide pentapeptide and tetrapeptide murein units (uncrosslinked, middle of chain) <-> D-Alanine + two linked disacharide tetrapeptide murein units (uncrosslinked, middle of chain)  (cytosol)

263. murein D,D-carboxypeptidase (murein5p3p) (periplasm), EC 3.4.16.4
   H2O + two linked disacharide pentapeptide and tripeptide murein units (uncrosslinked, middle of chain) <-> D-Alanine + two linked disacharide tetrapeptide and tripeptide murein units (uncrosslinked, middle of chain)  (cytosol)

264. murein L,D-carboxypeptidase (murein4p3p) (periplasm), EC 3.4.17.13
   H2O + two linked disacharide tetrapeptide and tripeptide murein units (uncrosslinked, middle of chain) <-> D-Alanine + two linked disacharide tripeptide murein units (uncrosslinked, middle of chain)  (cytosol)

265. murein D,D-endopeptidase (murein5px4p) (periplasm)
   H2O + two disacharide linked murein units, pentapeptide crosslinked tetrapeptide (A2pm->D-ala) (middle of chain) <-> two linked disacharide pentapeptide and tetrapeptide murein units (uncrosslinked, middle of chain)  (cytosol)

266. (R)-2-Hydroxyacid:NADP+ oxidoreductase, EC 1.1.1.272
   NADP + (S)-3-Sulfolactate <-> NADPH + H+ + 3-Sulfopyruvate  (cytosol)

267. S-adenosyl-L-methionine:(E)-prop-1-ene-1,2,3-tricarboxylate, EC 2.1.1.144
   S-Adenosyl-L-methionine + trans-Aconitate -> S-Adenosyl-homocysteine + (E)-3-(Methoxycarbonyl)pent-2-enedioate  (cytosol)

268. L-iditol:NAD+ 2-oxidoreductase, EC 1.1.1.14
   NADH + H+ + L-Sorbose -> NAD + L-Iditol  (cytosol)

269. 5'-ribonucleotide phosphohydrolase, EC 3.1.3.5
   H2O + 5'-Ribonucleotide -> Phosphate + H+ + Ribonucleoside  (cytosol)

270. FACOAL140(ISO), EC 6.2.1.3
   ATP + CoA + H+ + fa1 -> PPi + AMP + fa1coa  (cytosol)

271. FACOAL150(anteiso), EC 6.2.1.3
   ATP + CoA + H+ + fa4 -> PPi + AMP + fa4coa  (cytosol)

272. FACOAL150(ISO), EC 6.2.1.3
   ATP + CoA + H+ + fa3 -> PPi + AMP + fa3coa  (cytosol)

273. FACOAL160(ISO), EC 6.2.1.3
   ATP + CoA + H+ + fa6 -> PPi + AMP + fa6coa  (cytosol)

274. FACOAL170(anteiso), EC 6.2.1.3
   ATP + CoA + H+ + fa12 -> PPi + AMP + fa12coa  (cytosol)

275. FACOAL170(ISO), EC 6.2.1.3
   ATP + CoA + H+ + fa11 -> PPi + AMP + fa11coa  (cytosol)

276. Chloride:hydrogen-peroxide oxidoreductase, EC 1.11.1.10
   H2O2 + 2 Cl- + 2 RH <-> 2 H2O + 2 RCl  (cytosol)

277. chloride:hydrogen-peroxide oxidoreductase, EC 1.11.1.10
   H2O2 + Cl- + RH <-> 2 H2O + RCl  (cytosol)

278. Aldehyde:NAD+ oxidoreductase, EC 1.2.1.3
   H2O + NAD + RCHO -> NADH + Carboxylic acid + 2 H+  (cytosol)

279. Secondary_alcohol:NAD+ oxidoreductase, EC 1.1.1.1
   NADH + H+ + Ketone -> NAD + Secondary alcohol  (cytosol)

280. Dethiobiotin:sulfur sulfurtransferase, EC 2.8.1.6
   2 S-Adenosyl-L-methionine + S + Dethiobiotin -> 2 L-Methionine + BIOT + 2 5'-Deoxyadenosine  (cytosol)

281. 2-Lysophosphatidylcholine acylhydrolase, EC 3.1.1.5
   2 H2O + Lecithin -> 2 Carboxylic acid + 2 H+ + Glycerophosphocholine  (cytosol)

282. (S)-2-Hydroxy-acid:oxygen 2-oxidoreductase, EC 1.1.3.15
   O2 + (S)-2-Hydroxyacid -> H2O2 + 2-Oxo acid  (cytosol)

283. rxn05778, EC 1.4.1.1, 1.4.1.2, 1.4.1.3, 1.4.1.4, 1.4.1.5, 1.4.1.7, 1.4.1.8, 1.4.1.9, 1.4.1.10, 1.4.1.12, 1.4.1.15, 1.4.1.19, 1.4.1.20
   NADH + NH3 + 2-Oxo acid -> H2O + NAD + alpha-Amino acid  (cytosol)

284. rxn05779, EC 1.4.1.1, 1.4.1.2, 1.4.1.3, 1.4.1.4, 1.4.1.5, 1.4.1.7, 1.4.1.8, 1.4.1.9, 1.4.1.10, 1.4.1.12, 1.4.1.15, 1.4.1.19, 1.4.1.20
   NADPH + NH3 + 2-Oxo acid -> H2O + NADP + alpha-Amino acid  (cytosol)

285. triacylglycerol acylhydrolase, EC 3.1.1.3, 3.1.1.34, 3.1.1.79
   H2O + Triglyceride -> Carboxylic acid + H+ + 1,2-Diacyl-sn-glycerol  (cytosol)

286. 1,2-Diacyl-sn-glycerol acylhydrolase, EC 3.1.1.3
   H2O + 1,2-Diacyl-sn-glycerol -> Carboxylic acid + H+ + 2-Glyceride  (cytosol)

287. acyl-[acyl-carrier-protein]:NAD+ oxidoreductase, EC 1.3.1.9
   NADH + H+ + trans-2,3-Dehydroacyl-[acyl-carrier protein] -> NAD + Acyl-[acyl-carrier protein]  (cytosol)

288. NADH:ubiquinone oxidoreductase, EC 1.6.5.3
   NADH + H+ + Q -> NAD + QH2  (cytosol)

289. 1-Haloalkane halidohydrolase, EC 3.8.1.5
   H2O + 1-Haloalkane <-> H+ + 1-Alcohol + Halide  (cytosol)

290. (S)-2-haloacid halidohydrolase, EC 3.8.1.2, 3.8.1.10
   H2O + (S)-2-Haloacid <-> 2 H+ + Halide + (R)-2-Hydroxyacid  (cytosol)

291. UDP-N-acetyl-D-glucosamine:phosphatidylinositol, EC 2.4.1.198
   UDP-N-acetylglucosamine + 1-Phosphatidyl-myo-inositol <-> UDP + N-Acetyl-D-glucosaminylphosphatidylinositol  (cytosol)

292. rxn06285, EC 2.1.1.72
   S-Adenosyl-L-methionine + DNA adenine -> S-Adenosyl-homocysteine + H+ + DNA 6-methylaminopurine  (cytosol)

293. S-Adenosyl-L-methionine:DNA-cytosine N-methyltransferase, EC 2.1.1.113
   S-Adenosyl-L-methionine + DNA cytosine -> S-Adenosyl-homocysteine + H+ + DNA N4-methylcytosine  (cytosol)

294. tRNA-uridine uracilmutase, EC 5.4.99.12
   tRNA uridine -> tRNA pseudouridine  (cytosol)

295. rxn06394, EC 3.2.1.18
   H2O + GM3 -> Neu5Ac + LacCer  (cytosol)

296. 5,10-Methylenetetrahydrofolate:tRNA-UpsiC, EC 2.1.1.74
   5-10-Methylenetetrahydrofolate + FADH2 + tRNA UpsiC -> FAD + Tetrahydrofolate + tRNA TpsiC  (cytosol)

297. tRNA-guanine:queuine tRNA-ribosyltransferase, EC 2.4.2.29
   Base Q + tRNA guanine -> H+ + Guanine + tRNA queuine  (cytosol)

298. Monoamide of a dicarboxylic acid amidohydrolase, EC 3.5.1.3
   H2O + Monoamide of a dicarboxylic acid -> NH3 + Dicarboxylate  (cytosol)

299. UDPglucose:poly(glycerol-phosphate) alpha-D-glucosyltransferase, EC 2.4.1.52
   UDP-glucose + (Glycerophosphate)n <-> UDP + alpha-D-Glucosylpoly(glycerol phosphate)  (cytosol)

300. S-(2-Hydroxyacyl)glutathione hydrolase, EC 3.1.2.6
   H2O + S-(2-Hydroxyacyl)glutathione -> GSH + 2-Hydroxy carboxylate  (cytosol)

301. (5-Glutamyl)-peptide:amino-acid 5-glutamyltransferase, EC 2.3.2.2
   H+ + Amino acid + (5-L-Glutamyl)-peptide <-> Peptide + 5-L-Glutamyl amino acid  (cytosol)

302. (5-Glutamyl)-peptide:amino-acid 5-glutamyltransferase, EC 2.3.2.2
   H+ + Se-Methylselenocysteine + (5-L-Glutamyl)-peptide <-> 5-L-Glutamyl-Se-methylselenocysteine + Peptide  (cytosol)

303. Aminoacyl-tRNA aminoacylhydrolase, EC 3.1.1.29
   H2O + N-Substituted aminoacyl-tRNA -> H+ + tRNA + N-Substituted amino acid  (cytosol)

304. Digalactosyl-diacylglycerol galactohydrolase, EC 3.2.1.22
   H2O + DGDG -> Galactose + MGDG  (cytosol)

305. rxn06760, EC 3.2.1.18
   H2O + GD1a -> Neu5Ac + GM1  (cytosol)

306. D-Galactosyl-N-acetyl-D-galactosaminyl-(N-acetylneuraminyl)-D-, EC 3.2.1.23
   H2O + GM1 -> Galactose + GM2  (cytosol)

307. rxn06752, EC 3.2.1.18
   H2O + GM2 -> Neu5Ac + GA2  (cytosol)

308. Cyanoglycoside glucohydrolase, EC 3.2.1.21
   H2O + Cyanoglycoside -> D-Glucose + Cyanohydrin  (cytosol)

309. UDP-glucose:1,2-diacyl-3-O-(alpha-D-glucopyranosyl)-sn-glycerol, EC 2.4.1.208
   UDP-glucose + 1,2-Diacyl-3-O-(alpha-D-glucopyranosyl)-sn-glycerol <-> UDP + Glcalpha1->2Glcalpha1->3acyl2Gro  (cytosol)

310. rxn06889, EC 1.1.1.1
   cis-3-Chloro-2-propene-1-ol -> 2 H+ + cis-3-Chloroallyl aldehyde  (cytosol)

311. Formyl-L-methionyl peptide amidohydrolase, EC 3.5.1.88
   H2O + Formyl-L-methionyl peptide <-> Formate + H+ + Methionyl peptide  (cytosol)

312. rubredoxin:superoxide oxidoreductase, EC 1.15.1.2
   2 H+ + O2- + Reduced rubredoxin <-> H2O2 + Oxidized rubredoxin  (cytosol)

313. rxn07056, EC 3.5.1.1, 3.5.1.2, 3.5.1.3, 3.5.1.4, 3.5.1.5, 3.5.1.6, 3.5.1.12, 3.5.1.19, 3.5.1.20, 3.5.1.29, 3.5.1.30, 3.5.1.35, 3.5.1.38, 3.5.1.42, 3.5.1.43, 3.5.1.44
   H2O + Amide -> NH3 + Carboxylic acid  (cytosol)

314. rxn07059, EC 3.5.3.5, 3.5.3.6, 3.5.3.9, 3.5.3.12, 3.5.3.13
   NH3 + Amide -> H2O + H+ + Amidines  (cytosol)

315. n-alkanal:NAD+ 2-oxidoreductase, EC 1.3.1.74
   NAD + n-Alkanal <-> NADH + H+ + Alk-2-enal  (cytosol)